One subsystem of AGORA2 Blautia wexlerae ERR1022296, a genome-scale metabolic model of Blautia wexlerae ERR1022296, version 2.01: 3 reactions and 4 genes.

reaction | equation | compartment | EC | gene rule | PMID
prephenate dehydrogenase | NAD+ + Prephenate => 3-(4-hydroxyphenyl)pyruvate + CO2 + NADH | cytosol | 1.3.1.12 | ERR1022296.contigs.RAST.CDS.1825 | -
Tyrosine Transaminase | 2-Oxoglutarate + L-tyrosine <=> 3-(4-hydroxyphenyl)pyruvate + L-glutamate | cytosol | 2.6.1.1, 2.6.1.5, 2.6.1.57, 2.6.1.9 | (ERR1022296.contigs.RAST.CDS.1461 or ERR1022296.contigs.RAST.CDS.1612) or ERR1022296.contigs.RAST.CDS.1461 or (unknown gene and ERR1022296.contigs.RAST.CDS.1879) | -
PrephenateNADP+ oxidoreductase(decarboxylating) | NADP+ + Prephenate => 3-(4-hydroxyphenyl)pyruvate + CO2 + NADPH | cytosol | 1.3.1.13 | ERR1022296.contigs.RAST.CDS.1825 | -

Genes: ERR1022296.contigs.RAST.CDS.1825, ERR1022296.contigs.RAST.CDS.1461, ERR1022296.contigs.RAST.CDS.1612, ERR1022296.contigs.RAST.CDS.1879

Subsystem: Tyrosine metabolism